Organism: Beta vulgaris
Source: PlantRegMap (part 2 of 6)
Method: promoter scan with the factor's binding motif, no further support

Genes with the motif in their promoter, continued:
Bv5_126040_rqhp, Bv_001901z55, Bv_013050_yutj, Bv5_109600_npwy, Bv5_098610_efid, Bv5_108070_pnac, Bv7_173800_yxri, Bv5_117130_ruyj, Bv_013470_jifm, Bv_002850_jxgu, Bv1_003110_ouma, Bv3_050060_pahz, Bv4_073840_nfqc, Bv4_077780_umde, Bv4_090080_rgix, Bv6_130760_hwmz, Bv8_194070_nnse, Bv4_080740_zgoy, Bv8_195760_hkif, Bv8_187250_hseo, Bv7_161801z2329, Bv8_195530_sxjq, Bv9_216070_kken, Bv7_166830_myoe, Bv6_139601z1873,
Bv6_138051z1846, Bv6_136940_uwno, Bv4_096760_ytah, Bv4_093041z1173, Bv4_081630_wcks, Bv6_138990_prcn, Bv3_048621z679, Bv_004060_iqnd, Bv5_120140_xwnj, Bv5_114840_ncqg, Bv8_185761z2733, Bv7_175220_jpyt, Bv5_112150_xxfh, Bv5_121570_njdo, Bv6_152100_pkfh, Bv5_109640_sggp, Bv5_104900_ghsa, Bv8_192490_aptk, Bv2_045510_uuuz, Bv5_102670_fqex, Bv_007610_xkoe, Bv1_016560_fzed, Bv5_115650_uyqq, Bv5_105320_rqeo, Bv8_191920_uxfr,
Bv_035231z5045, Bv3_056270_wimf, Bv3_054810_nunz, Bv3_051940_cfcm, Bv1_011020_akra, Bv7_157870_rssd, Bv4_079410_tjnk, Bv9_206030_ydrt, Bv2_029020_ycua, Bv2_028020_grdy, Bv4_081010_ayhy, Bv9_213990_onfs, Bv5_110290_sygo, Bv2_035180_exdm, Bv4_079500_amso, Bv4_080220_jeij, Bv6_149580_tsoi, Bv_003460_phqp, Bv7_175440_rkpj, Bv3_062750_uhju, Bv8_193390_daem, Bv5_116800_tssy, Bv1_002430_yidu, Bv_001620_iamr, Bv7_166920_tahs,
Bv1_012220_zicx, Bv3_052140_kzes, Bv5_101470_qztq, Bv5_125600_nhir, Bv5_122450_wzqi, Bv6_143130_jrau, Bv6_138111z1849, Bv9_216840_qshz, Bv_009540_uosi, Bv5_102390_jfkf, Bv_011630_sekt, Bv6_137850_hhqq, Bv6_154450_agof, Bv1_004100_zunn, Bv1_010650_gfpg, Bv7_163360_yrcr, Bv9_222480_fpyp, Bv9_207960_fpfc, Bv7_164560_fkxw, Bv2_043100_ehwi, Bv4_076960_rneg, Bv2_030690_pdfh, Bv2_044910_phjw, Bv_015830_cuqd, Bv8_198230_iyym,
Bv8_189610_gzmf, Bv9_211950_ggak, Bv4_091900_oqna, Bv3_070431z925, Bv3_062050_jtxr, Bv1_015490_wamm, Bv1_000741z4, Bv6_138110_hgjr, Bv4_081860_gthj, Bv9_209700_nmhj, Bv_040151z7227, Bv3_069850_woai, Bv6_142110_tydt, Bv5_117790_mxei, Bv2_040030_yrwh, Bv3_068280_yfqy, Bv7_176420_oppp, Bv8_200731z2967, Bv7_161020_sidy, Bv_000470_dyzk, Bv4_072320_casz, Bv2_033060_khcy, Bv9_203400_hmut, Bv_015601z534, Bv6_139090_mihw,
Bv6_136320_cinr, Bv8_189690_oyke, Bv9_212860_gqnp, Bv7_166051z2498, Bv7_177260_tufm, Bv7_161170_rmhx, Bv5_098040_aeox, Bv2_025060_dmph, Bv1_010630_aqjn, Bv9_216590_sogz, Bv_013820_kghg, Bv8_190320_dcea, Bv8_196420_nanq, Bv2_043570_rmou, Bv4_092750_spjf, Bv5_120960_pdut, Bv6_132280_pejk, Bv4_074190_ctkt, Bv3_056260_sror, Bv7_169640_fmtj, Bv8_185050_wmqk, Bv8_189220_fmgy, Bv6_144940_exrc, Bv1_003590_hirn, Bv8_194290_cqmc,
Bv6_138100_tdyc, Bv3_063360_optt, Bv2_045740_qaam, Bv7_177361z2622, Bv7_173760_dtio, Bv9_224240_jwox, Bv6_132970_ycwx, Bv_001000_mguw, Bv4_083810_qsct, Bv7_177390_ixxm, Bv1_003260_jsci, Bv6_131030_zutu, Bv3_060010_amdq, Bv8_187720_ahch, Bv8_190331z2900, Bv_016360_nrhj, Bv_014021z449, Bv7_170501z2591, Bv1_010930_taxq, Bv7_157540_nnye, Bv5_117481z1647, Bv6_132830_osxt, Bv_013991z446, Bv2_032470_qniy, Bv5_113200_zmoe,
Bv6_143110_pgda, Bv3_056690_ccqm, Bv5_126610_czwi, Bv4_072140_wcty, Bv3_055500_scor, Bv5_106730_wmjn, Bv5_107830_gcpy, Bv4_082680_wswa, Bv5_098770_oycj, Bv9_204860_whom, Bv1_003480_crxn, Bv4_092790_ygqi, Bv7_170440_ahzs, Bv8_189330_qdfi, Bv5_121790_sfch, Bv1_018180_maun, Bv8_198400_xdmy, Bv4_074320_nnrh, Bv1_018150_pujq, Bv8_187560_fnki, Bv5_121720_ojiy, Bv1_007910_ycni, Bv_004070_xypg, Bv3_051190_wxym, Bv8_182770_pxks,
Bv7_178310_tjgr, Bv6_140110_asga, Bv_007420_yjcd, Bv9_211251z3251, Bv7_157380_iwpd, Bv7_172400_xdjr, Bv5_121430_jsmj, Bv_013430_cehg, Bv1_017500_wtdt, Bv2_036811z412, Bv5_105750_rkdp, Bv3_062530_zmtj, Bv7_158850_zwiy, Bv9_209800_ddmw, Bv4_089900_rihr, Bv5_110251z1483, Bv5_098970_qudf, Bv4_087790_adyx, Bv4_074120_dmgk, Bv1_022430_pswc, Bv4_094160_ojnf, Bv7_172960_hzek, Bv1_014470_ouuk, Bv1_004070_xhsz, Bv8_181330_qhoc,
Bv5_116000_mnrq, Bv5_127120_xqhw, Bv_004120_tkyk, Bv9_203030_zwhf, Bv5_121190_igtu, Bv1_003640_tkfj, Bv6_147150_cgia, Bv5_105870_iofd, Bv8_190060_osyg, Bv5_125900_azip, Bv5_116460_gwhd, Bv8_196780_gare, Bv2_031670_fkri, Bv6_147960_icjh, Bv1_022931z319, Bv3_056740_sqkd, Bv8_199470_qmpw, Bv6_148960_jdjm, Bv1_020890_kqwp, Bv6_152270_pkgz, Bv2_032050_jons, Bv_014981z501, Bv4_082280_jwgm, Bv5_118590_qxci, Bv5_119890_usaz,
Bv5_119690_uayn, Bv_004040_nrms, Bv9_213750_kozu, Bv3_055170_fdfn, Bv6_131620_ccig, Bv4_095260_xuga, Bv6_144191z2042, Bv9_213660_ocpj, Bv2_037080_ecai, Bv3_070660_nnxz, Bv4_084250_qiyn, Bv4_095571z1246, Bv_013940_yeqs, Bv9_208430_rxmp, Bv6_146390_yezp, Bv3_066960_ythe, Bv5_106610_otcj, Bv3_062690_frhf, Bv_004280_axqp, Bv9_221510_mwpu, Bv1_011970_tsyx, Bv_013961z445, Bv7_160670_qxee, Bv3_061890_rmmx, Bv_016230_xpqs,
Bv4_077870_jeha, Bv9_222430_awqa, Bv_006100_oskx, Bv2_028620_hggu, Bv5_108000_eyoi, Bv6_131871z1808, Bv8_200440_zdud, Bv_011660_mrfn, Bv6_130600_orfq, Bv2_036530_usau, Bv5_108090_jymj, Bv1_021270_jkax, Bv3_048660_ficd, Bv6_128650_uenw, Bv7_164740_ztjd, Bv1_008100_mrsx, Bv9_218250_adyz, Bv5_124810_twek, Bv7_177440_hcaj, Bv6_156151z2247, Bv8_183330_tcon, Bv3_059580_tthy, Bv8_188421z2835, Bv8_183800_eqkn, Bv9_207910_aacc,
Bv3_058900_wddx, Bv6_143060_qimf, Bv8_200111z2952, Bv5_105961z1366, Bv4_072890_ohso, Bv9_220050_xuzr, Bv_011650_foiy, Bv2_027410_wqky, Bv3_068521z861, Bv3_061980_rdca, Bv8_199790_stmg, Bv_014150_ihrm, Bv7_179100_itjc, Bv7_175270_mhgi, Bv8_189781z2890, Bv1_006630_xdhq, Bv5_103250_ecgw, Bv5_110161z1473, Bv4_084400_xkyp, Bv1_003780_zfyk, Bv6_144430_qeak, Bv9_203380_dsry, Bv9_213150_yndu, Bv6_154910_akcu, Bv9_215850_srwo,
Bv6_136110_trko, Bv3_049520_xzts, Bv5_111220_daqd, Bv9_202810_tkzg, Bv1_014220_jauq, Bv7_163031z2356, Bv2_039100_tqks, Bv5_113000_ntch, Bv3_051500_eysh, Bv6_144910_ggci, Bv6_137120_aqwu, Bv8_192400_wuit, Bv2_038251z482, Bv4_092040_hkof, Bv6_151470_psmf, Bv8_192730_acrr, Bv4_089450_wcue, Bv1_020280_nasc, Bv6_127910_ozcn, Bv9_206020_orun, Bv3_059870_dcoh, Bv9_211480_fzxu, Bv1_006020_iypr, Bv5_112510_onus, Bv7_166890_ajxr,
Bv7_167890_agcs, Bv4_082380_sgsy, Bv5_112631z1579, Bv_033191z4377, Bv6_131900_kgwr, Bv5_121460_tiqs, Bv7_172790_fjsr, Bv3_058790_scxc, Bv5_098370_hgqo, Bv7_160370_qrnk, Bv5_099770_qkow, Bv5_116570_zccg, Bv2_041100_djsj, Bv7_179910_nnep, Bv9_207330_qmjf, Bv7_162110_ptzm, Bv9_209130_eics, Bv8_192110_ydxo, Bv_018331z938, Bv9_206250_aktg, Bv4_073370_jzir, Bv2_029410_myig, Bv9_203581z3021, Bv4_074360_tmxu, Bv3_061710_eiwy,
Bv5_100080_ckzo, Bv7_168540_smiz, Bv2_030730_pdej, Bv4_090750_qooo, Bv6_147160_zxyi, Bv6_150531z2188, Bv2_034410_wcui, Bv3_057800_mynk, Bv4_071600_dqtd, Bv_003440_hupu, Bv6_141371z1924, Bv6_149371z2179, Bv1_004550_iyof, Bv5_112791z1592, Bv1_016780_fzxi, Bv_011270_zzsy, Bv_000720_pprt, Bv8_183570_semg, Bv5_107000_imaf, Bv_006311z197, Bv4_087890_powm, Bv7_176101z2605, Bv6_143710_fyog, Bv2_024820_kkcq, Bv1_001180_ptoj,
Bv5_099180_rfiu, Bv_013771z431, Bv5_113420_afoq, Bv_009420_cuzo, Bv3_050130_tcoy, Bv4_096720_ruom, Bv4_093240_jdsp, Bv6_137720_kdtz, Bv6_137900_nerc, Bv5_117990_pzdk, Bv9_209551z3201, Bv1_011351z80, Bv4_071380_rxdg, Bv6_130850_hfat, Bv_014350_iiui, Bv3_054430_ykdf, Bv3_064800_ksik, Bv_012640_iicn, Bv7_170530_ztcp, Bv8_187351z2772, Bv2_034650_iitw, Bv3_051610_zttw, Bv2_041900_fyms, Bv7_172460_gqtg, Bv5_104400_fneg,
Bv9_215340_ipou, Bv6_147530_ijpw, Bv3_063280_djwa, Bv6_140540_erxr, Bv2_045600_mwhi, Bv9_210770_epyh, Bv8_187941z2806, Bv6_137490_czmj, Bv2_047300_hknn, Bv5_111550_ysry, Bv5_119970_ctha, Bv1_003710_pzdo, Bv7_179280_esqh, Bv5_102730_momm, Bv1_003630_nfjy, Bv8_182380_cpjk, Bv6_155410_icyz, Bv1_014730_kwxw, Bv2_040721z560, Bv3_068660_whgr, Bv3_048740_xepe, Bv4_082030_iqsk, Bv6_141710_hoxf, Bv6_155320_fduu, Bv7_160190_hifg,
Bv5_126150_sxat, Bv6_129030_incy, Bv9_215180_nrnk, Bv9_212850_nepp, Bv8_184500_zzgu, Bv2_042040_opnx, Bv7_167470_wauz, Bv2_039150_dmqz, Bv5_125271z1739, Bv6_135710_khdj, Bv2_024590_wdyc, Bv9_216990_pyim, Bv5_123600_cooe, Bv4_072490_ozoq, Bv4_092310_smfk, Bv_009900_htow, Bv2_046201z618, Bv7_174340_fonh, Bv7_164160_fyda, Bv3_065710_oaia, Bv_008940_grar, Bv8_189620_yqgj, Bv8_189150_usga, Bv5_113750_cpri, Bv1_009180_mwyn,
Bv2_034891z379, Bv5_103570_rjqt, Bv1_018690_xeqg, Bv7_161280_gszr, Bv6_144750_tkax, Bv8_196720_afpe, Bv2_031750_rqdc, Bv1_003320_qfuz, Bv1_002010_swde, Bv_014490_sdyc, Bv1_009070_pcxr, Bv_003830_qnmf, Bv7_169080_scmp, Bv7_177100_jhyq, Bv6_141131z1914, Bv_038861z6601, Bv6_134830_hkxa, Bv_000620_mgia, Bv2_036700_zszj, Bv9_210730_pjza, Bv9_222000_heoc, Bv4_079640_yozf, Bv4_096450_fqof, Bv6_134700_axhd, Bv6_152560_hmiw,
Bv7_161670_dopo, Bv_008640_qyxu, Bv3_070550_owzt, Bv2_031310_ynxs, Bv4_095010_mqht, Bv_010650_knap, Bv2_047070_wpnf, Bv3_053330_usan, Bv3_067750_qqoq, Bv2_044620_easn, Bv3_067590_npqs, Bv1_004290_duxm, Bv7_169680_ipgy, Bv5_111280_woch, Bv_003330_fefj, Bv8_189130_orsr, Bv8_182620_hwpt, Bv_012240_wreh, Bv1_010991z70, Bv4_078300_oxgy, Bv9_221520_gtjj, Bv8_192230_zgwy, Bv_021181z1481, Bv6_145661z2105, Bv3_054660_gkzm,
Bv4_084490_ehot, Bv3_064240_etxa, Bv5_117400_zxec, Bv1_014370_ynwg, Bv3_057370_xjwp, Bv2_026480_hpyw, Bv1_000500_ghtj, Bv1_011110_prwz, Bv9_224660_qodi, Bv5_126620_qxaw, Bv4_094530_qane, Bv7_168050_fszh, Bv5_102780_qjiz, Bv_016510_nruu, Bv6_145411z2099, Bv8_187970_taqm, Bv9_225550_rdgt, Bv1_001090_kfgd, Bv5_113090_feaz, Bv3_069410_iseq, Bv8_190370_xsxe, Bv7_175120_hrxs, Bv6_141180_qsat, Bv1_010700_fraj, Bv6_144040_hepf,
Bv5_126520_xjmw, Bv1_014870_ezru, Bv5_103120_gesq, Bv1_021850_tdax, Bv6_145740_ueuc, Bv8_192390_khum, Bv9_213620_kott, Bv9_205090_yiyu, Bv8_188820_pifa, Bv1_011121z72, Bv7_166320_afzd, Bv3_060120_pchu, Bv_002570_dmif, Bv2_030610_noio, Bv_015170_wwqc, Bv5_112980_aska, Bv6_145190_fopt, Bv8_187360_ytit, Bv3_070190_ocqo, Bv3_059131z752, Bv4_081760_quft, Bv6_147120_opdq, Bv8_183410_mkra, Bv6_139380_kpta, Bv1_009270_xjna,
Bv7_162470_ofmh, Bv7_161160_iofj, Bv1_022881z316, Bv6_142010_npsj, Bv6_146430_mehi, Bv2_038311z487, Bv8_193001z2925, Bv_007611z239, Bv8_196000_myhn, Bv5_099900_srep, Bv9_215520_prze, Bv6_150490_snoq, Bv6_145220_fdfu, Bv1_016840_zyjn, Bv4_097320_atax, Bv5_099190_wzsi, Bv2_028380_rsom, Bv5_111320_uokg, Bv3_065800_axsn, Bv9_222750_sgig, Bv9_202740_phwc, Bv5_101010_ourf, Bv_015370_fccs, Bv1_012370_upjm, Bv9_222230_ckjm,
Bv3_065810_mqqh, Bv4_082320_chwj, Bv7_179790_jpht, Bv7_172360_mykp, Bv5_123510_tzod, Bv4_086600_fzem, Bv4_095920_sodq, Bv1_012820_wjdo, Bv9_212210_mowd, Bv_016861z674, Bv_007060_ipna, Bv_001621z45, Bv4_084420_gdoa, Bv6_140260_turn, Bv8_183120_camk, Bv9_220950_fusz, Bv5_119340_srca, Bv3_054350_kdip, Bv9_204780_rajo, Bv1_013060_tjqh, Bv4_072030_jncy, Bv5_121340_cuxq, Bv8_200770_tois, Bv3_070460_zwsm, Bv3_064840_xfga,
Bv4_084510_ndwr, Bv5_123660_gtjs, Bv3_054220_xweg, Bv_001420_prpq, Bv1_008680_rczr, Bv4_093210_pakc, Bv7_163330_nqgo, Bv7_177280_cxjf, Bv1_021880_jeoj, Bv6_129880_fskg, Bv2_029520_jxqe, Bv3_059200_pzry, Bv4_096460_piua, Bv5_115370_ddwy, Bv4_081320_zcno, Bv7_166110_eqja, Bv9_204880_kteq, Bv9_217610_gyhe, Bv7_159360_hmnn, Bv2_029370_kqsm, Bv_000220_cfte, Bv5_114270_ptfe, Bv5_110180_yyjz, Bv5_123870_tgrg, Bv8_199350_jxsf,
Bv8_196550_kziz, Bv9_212440_joxo, Bv1_019340_pppg, Bv9_210870_ssgp, Bv5_111680_xork, Bv4_084030_exhz, Bv6_133620_xjip, Bv4_085030_nfhp, Bv1_002900_doao, Bv8_190350_qmcx, Bv1_006540_fwry, Bv_008490_cjwm, Bv2_042990_hfsd, Bv1_019940_kouh, Bv5_126530_owtr, Bv8_195960_gjkj, Bv6_151010_ihqd, Bv9_217460_hftd, Bv6_136480_efyj, Bv6_132670_fwuc, Bv2_024630_cjeg, Bv8_201600_sfdg, Bv2_038080_zayk, Bv2_047730_wzdm, Bv9_208780_odwf,
Bv5_124191z1697, Bv_007380_immi, Bv3_059650_igcz, Bv7_158741z2279, Bv4_095980_ckeo, Bv6_155650_wiuz, Bv1_021011z269, Bv6_136970_zazh, Bv6_127880_usqz, Bv2_041660_ncak, Bv6_145081z2083, Bv4_072240_jqha, Bv5_119950_nkzs, Bv2_044630_stwk, Bv1_006480_auan, Bv_019461z1183, Bv2_028990_njrn, Bv6_134090_eenr, Bv5_103760_ehzj, Bv1_022670_uijs, Bv3_052650_mykk, Bv3_050610_fnhq, Bv8_181200_pssw, Bv9_206070_xneq, Bv_034471z4801,
Bv7_171790_hnfj, Bv7_170500_erng, Bv8_186480_qpsh, Bv2_034760_pyct, Bv5_121090_zxzp, Bv4_080160_jucw, Bv9_213351z3294, Bv7_177820_ggqo, Bv9_210780_meuj, Bv6_149590_azdf, Bv_006440_yrzx, Bv5_100530_wiki, Bv5_105300_swfp, Bv1_002660_sged, Bv5_112560_pgtd, Bv6_133171z1810, Bv1_014981z221, Bv6_131460_ncwy, Bv2_029680_jmxw, Bv9_222790_swpo, Bv8_200701z2963, Bv4_071490_ewph, Bv9_217660_xmzt, Bv6_135090_hdwo, Bv3_064250_cceg,
Bv5_119050_iffa, Bv5_114811z1627, Bv7_179240_iamf, Bv4_091141z1141, Bv4_084470_okdq, Bv5_101991z1330, Bv1_022890_iikq, Bv4_084310_xcxr, Bv8_186790_xmxt, Bv_017780_umfc, Bv9_209950_rwdm, Bv3_055560_sqwf, Bv_007830_zswu, Bv2_042080_jedk, Bv7_158380_ewcc, Bv2_047570_xrjr, Bv5_116750_zqhy, Bv6_138470_juuq, Bv_012140_spes, Bv5_111031z1507, Bv9_209071z3182, Bv5_118870_qyzg, Bv3_056130_udak, Bv2_025590_xtkd, Bv2_029180_dsty,
Bv7_170260_pjeh, Bv_007451z235, Bv1_005610_hzzd, Bv_016611z628, Bv_014620_arpz, Bv5_116300_nxoc, Bv9_212030_ikjr, Bv1_021841z296, Bv6_142760_ixig, Bv6_133670_scrq, Bv4_086550_hiqq, Bv4_093130_wyuc, Bv7_180141z2683, Bv6_156460_ejyg, Bv_013720_erkt, Bv1_002220_iufk, Bv8_184980_fwqq, Bv2_032510_ehus, Bv5_100290_fkem, Bv3_063370_ojif, Bv3_070031z907, Bv4_088560_wgoh, Bv9_219260_cmyy, Bv6_128140_ypan, Bv6_132190_arso,
Bv1_018710_eozo, Bv4_093180_nknt, Bv7_165890_mzaa, Bv8_184970_wgzu, Bv8_193570_nkfe, Bv_003020_kzox, Bv7_169340_mcdu, Bv3_051050_qrsy, Bv6_151410_rtzw, Bv7_159390_suoj, Bv1_019720_npmu, Bv4_085990_rzto, Bv7_164201z2407, Bv5_111480_zdip, Bv2_025740_uusf, Bv6_149160_jraq, Bv7_166010_ejnm, Bv9_202280_teyt, Bv9_213840_goma, Bv9_208920_ueiu, Bv4_088130_prys, Bv2_035810_fdtk, Bv8_184460_orco, Bv7_165340_xasx, Bv3_048920_aijh,
Bv1_015730_yqhw, Bv3_057580_apog, Bv3_061090_kagi, Bv3_066330_quoj, Bv8_200310_hrqa, Bv4_082770_xszq, Bv2_046190_dhgc, Bv4_080000_ugrr, Bv4_076450_fddo, Bv1_008220_irwc, Bv1_009080_uztw, Bv6_131250_tjsf, Bv6_137260_roia, Bv5_117340_peer, Bv4_077440_rhae, Bv5_097900_rjth, Bv6_128700_epqo, Bv9_210290_hxwm, Bv6_133630_qqwd, Bv5_100010_onxe, Bv1_004960_isam, Bv1_017190_dtad, Bv6_150280_xkfx, Bv9_224230_hiet, Bv8_198470_dncf,
Bv_004420_ynjn, Bv7_166290_surq, Bv5_104600_ssrc, Bv3_063340_diwo, Bv4_073490_csui, Bv6_131790_fzcc, Bv5_121670_dwjj, Bv6_142941z1990, Bv3_053620_gntg, Bv1_019910_hiyy, Bv1_023370_wkxz, Bv2_039440_sqpj, Bv9_204570_ecmt, Bv7_161291z2316, Bv8_190090_zwgp, Bv1_016470_sodn, Bv7_163410_xuyt, Bv6_145400_ufcg, Bv5_121750_juqn, Bv3_058270_ohwm, Bv7_177890_faii, Bv7_165251z2462, Bv3_052260_fjmo, Bv9_217110_shqa, Bv5_106550_jifh,
Bv6_139741z1880, Bv4_094450_caiz, Bv1_004020_hacp, Bv6_149900_ooqf, Bv2_028980_rhoo, Bv1_018890_emiw, Bv4_097400_tyrs, Bv6_152640_uuoh, Bv9_208990_gyxr, Bv5_112370_axtr, Bv8_196400_omxo, Bv6_132430_meac, Bv4_075740_onqg, Bv_003190_spdt, Bv2_031640_opnf, Bv6_145960_mtim, Bv8_200540_naog, Bv2_025540_otig, Bv7_157220_qfya, Bv6_135250_sqjx, Bv5_115870_aqnn, Bv4_096410_scqt, Bv1_000160_utwn, Bv2_027630_yiig, Bv9_221770_hfmi,
Bv1_018620_fqeg, Bv4_076590_spug, Bv_028090_pzte, Bv4_074080_qjaa, Bv3_059631z762, Bv4_089570_dyho, Bv8_199550_wcqj, Bv1_013240_jryh, Bv5_110890_sxxm, Bv9_210550_pmqf, Bv4_074361z946, Bv2_038900_omxf, Bv7_167260_gepe, Bv3_048300_dzzg, Bv7_176470_whki, Bv7_178560_dfzh, Bv9_204911z3038, Bv6_147260_ihnw, Bv9_220230_yqft, Bv7_166310_uusq, Bv8_191860_nfed, Bv2_047620_ppjr, Bv4_088610_kmwz, Bv5_107050_pdac, Bv3_062980_fdrf,
Bv6_154280_mchy, Bv4_081500_angk, Bv5_100950_ayxr, Bv4_093730_jtyf, Bv2_041731z579, Bv6_134220_tckj, Bv2_038400_cyyk, Bv4_092691z1162, Bv1_021681z284, Bv1_000410_qumn, Bv1_000020_uojq, Bv4_096141z1264, Bv8_183030_maze, Bv4_084541z1034, Bv1_011710_cchg, Bv5_125340_zass, Bv2_028420_zpap, Bv5_124901z1722, Bv_001250_pikf, Bv6_131420_diip, Bv1_018010_yhwc, Bv1_006420_oxmt, Bv5_114730_frjf, Bv5_110770_rjpy, Bv9_210200_ocpm,
Bv2_040210_pest, Bv6_134230_aref, Bv2_043120_nnsx, Bv9_224301z3338, Bv9_206990_njce, Bv3_066230_iacd, Bv_007850_gdtm, Bv5_112530_odzt, Bv5_122980_zgno, Bv4_093420_jcsx, Bv3_063880_uqja, Bv4_080850_jcsy, Bv2_025940_hmzu, Bv_007620_enci, Bv8_189680_kita, Bv2_026890_hcyc, Bv9_223020_aszf, Bv2_037840_gint, Bv4_078970_jxen, Bv5_104280_znkk, Bv8_184421z2720, Bv1_009710_ogsf, Bv7_166411z2516, Bv1_018941z247, Bv5_107970_pufz,
Bv4_094150_zahq, Bv7_163190_kgqm, Bv_014300_zhgh, Bv4_087391z1114, Bv1_013410_xfpp, Bv4_076000_uxhg, Bv8_187550_spha, Bv1_012990_hiap, Bv7_158310_dwpm, Bv9_213860_xezo, Bv8_184000_ztwt, Bv7_156900_qcjq, Bv9_213770_ntpk, Bv_015581z531, Bv1_001980_txmr, Bv3_048580_stcm, Bv7_159060_siqt, Bv6_153850_hphz, Bv3_070340_kzap, Bv_003490_kwor, Bv1_012401z111, Bv3_058161z745, Bv9_223570_reim, Bv5_126800_yfqt, Bv6_150010_fowa,
Bv7_159410_ypam, Bv9_208730_enkq, Bv5_101060_ctfa, Bv2_039280_ftit, Bv7_159280_eahj, Bv5_111230_aiiy, Bv2_023990_zwtx, Bv1_001320_dpig, Bv_017131z710, Bv7_172970_xufx, Bv_014210_ycea, Bv6_143991z2036, Bv3_066120_jiwi, Bv1_001790_rprr, Bv2_047160_rhjq, Bv4_073540_qdge, Bv8_199110_cuct, Bv3_062010_gjrj, Bv8_195300_puof, Bv2_035770_jzij, Bv_009290_qcyw, Bv7_180111z2681, Bv3_058260_fjof, Bv4_094170_rgdi, Bv8_193780_qoko,
Bv_002150_hdxy, Bv5_115710_yxfw, Bv8_185010_gksh, Bv5_116140_oroo, Bv6_156411z2259, Bv_006490_cpjn, Bv9_203240_qoku, Bv5_101640_thfj, Bv8_185360_aafo, Bv_015880_gjus, Bv_002870_azxq, Bv2_042030_afnf, Bv6_136080_qxdm, Bv1_021821z294, Bv4_088210_pjmu, Bv8_187991z2810, Bv3_066340_pjro, Bv8_200420_xmdu, Bv4_097530_odiq, Bv4_091710_medc, Bv2_025910_kfop, Bv3_050290_cugi, Bv2_039880_ydhx, Bv2_030310_xfcj, Bv6_137270_awxh,
Bv1_012280_odfs, Bv3_066020_xjni, Bv8_192650_pusu, Bv9_204821z3032, Bv5_106480_gzwx, Bv_010891z339, Bv9_217920_kzts, Bv1_006950_kwaq, Bv6_138390_aijq, Bv4_078110_qxam, Bv4_094141z1198, Bv3_053760_pgry, Bv5_103930_rote, Bv1_017710_ztyx, Bv4_084630_mioq, Bv1_018610_opya, Bv9_206840_yhuz, Bv3_054250_iytt, Bv_009050_sgpu, Bv6_153980_hihh, Bv4_085120_trif, Bv5_125450_qcwx, Bv3_062100_fzsq, Bv4_080690_fedd, Bv2_047790_oiiu,
Bv5_111651z1540, Bv7_159680_hdfw, Bv5_112961z1600, Bv7_178740_ynzu, Bv6_141670_ffqj, Bv1_021440_jixd, Bv3_055970_amez, Bv6_137641z1838, Bv4_074640_jzzm, Bv6_137560_wzik, Bv7_165570_nsph, Bv_009120_qsux, Bv9_204090_anas, Bv2_031530_azhc, Bv7_171610_sytp, Bv_028831z3086, Bv5_104240_omew, Bv4_083760_otmk, Bv7_159500_weqy, Bv4_078920_hyyu, Bv4_095331z1241, Bv3_070731z933, Bv_011530_fewm, Bv7_176250_tnsi, Bv3_053410_kaho,
Bv3_054950_isgr, Bv6_138610_fntq, Bv5_111350_gqhy, Bv8_196950_wdrr, Bv9_220780_hcsw, Bv7_177860_gzfm, Bv7_158520_gjdd, Bv5_115220_ueci, Bv8_182990_afqo, Bv6_147230_nfqu, Bv2_027820_pmtd, Bv7_171950_hsgs, Bv6_133260_dqdg, Bv8_187740_rraa, Bv1_012390_utfq, Bv2_024080_gqok, Bv7_172600_yjeg, Bv6_146600_qkwa, Bv6_146860_dqke, Bv7_161140_dcuy, Bv5_112381z1566, Bv3_068100_ykce, Bv_003420_suqa, Bv5_098400_xfou, Bv_010350_ukhu,
Bv5_115750_kuem, Bv9_222990_oeiz, Bv9_225470_ayzn, Bv9_219820_hmin, Bv8_188310_mhzu, Bv3_059930_rpsg, Bv2_042410_cspw, Bv8_192430_rysg, Bv9_220010_kdtt, Bv5_120540_sawq, Bv4_081810_weth, Bv5_122850_jkmd, Bv3_057850_zyxh, Bv4_071330_pffg, Bv3_067470_pekf, Bv2_034620_cdff, Bv2_034470_mznu, Bv7_166701z2524, Bv4_082500_onid, Bv4_093530_tuje, Bv7_179340_radm, Bv6_149630_ammr, Bv8_200160_trnm, Bv4_082590_titd, Bv3_063420_jqsz,
Bv3_056100_xhcu, Bv7_180451z2685, Bv1_012590_kwxx, Bv2_035620_ttnz, Bv3_060840_gszt, Bv2_023660_pmxz, Bv1_007750_zcgo, Bv3_060880_rceh, Bv1_011870_rmyf, Bv9_220640_dguc, Bv5_122580_riwu, Bv1_014270_zory, Bv_003520_qcgx, Bv6_151530_rkwy, Bv6_156090_wcdo, Bv3_050890_iugk, Bv9_202220_ncoq, Bv6_151280_hdke, Bv2_024330_ftho, Bv4_081510_gzfa, Bv9_210111z3225, Bv1_013081z150, Bv9_207070_tnaw, Bv8_191090_uxhh, Bv2_031230_zmuu,
Bv_001380_sstk, Bv6_144690_xqxc, Bv1_014990_cica, Bv5_121000_kpyy, Bv7_177760_timw, Bv1_006880_pfpg, Bv7_164840_qwna, Bv1_006130_hmjr, Bv_034101z4670, Bv3_051880_otks, Bv1_021020_qtds, Bv8_193510_ekpr, Bv_015240_xdwi, Bv6_144110_stsq, Bv7_177580_nrxi, Bv7_169720_pzws, Bv6_135360_hpyz, Bv8_193640_gopu, Bv4_090480_gzgf, Bv7_169540_xrwo, Bv_011170_raot, Bv4_094590_jftx, Bv4_091020_rten, Bv4_078040_ouej, Bv7_156670_fzfi,
Bv7_159040_xqku, Bv9_213970_qncm, Bv6_141020_moqj, Bv9_203050_uiqh, Bv6_130800_swki, Bv1_004520_shpz, Bv7_169880_pwtf, Bv8_199080_piqm, Bv1_015840_eigd, Bv3_048050_woko, Bv8_195100_fnni, Bv5_110280_pzer, Bv6_131640_dakt, Bv9_215200_heem, Bv9_217740_uajm, Bv5_115330_ureq, Bv9_215750_yqnm, Bv1_007280_ypqi, Bv2_029750_ztui, Bv4_095331z1242, Bv3_052640_ymhm, Bv9_218150_ukuh, Bv5_100040_jwqa, Bv_010320_guik, Bv2_046630_iwfu,
Bv9_214860_sown, Bv9_206180_sxjy, Bv9_220310_yupi, Bv7_169570_rjcq, Bv6_144570_jpwq, Bv4_092630_udno, Bv9_202230_wjfe, Bv3_065730_tkwc, Bv1_006810_mswa, Bv3_067110_wsue, Bv6_154890_jepx, Bv1_000730_pjej, Bv3_055300_jwoy, Bv6_138270_oasy, Bv3_066760_zsrp, Bv2_023940_pwrn, Bv3_058560_xygr, Bv7_167550_cfuw, Bv9_211210_ooqk, Bv5_126350_xpeh, Bv1_017740_gzti, Bv2_035630_gcmw, Bv3_058460_ccxn, Bv8_196990_guwj, Bv_004830_yycz,
Bv7_179210_kzkq, Bv3_057720_oeko, Bv5_108740_geyh, Bv5_105930_stfd, Bv8_193520_xmno, Bv5_118270_wwos, Bv3_053900_mxnw, Bv6_134460_xssq, Bv5_111710_hswd, Bv3_051250_ujqt, Bv7_173590_jxuy, Bv3_060190_wrkx, Bv6_135950_eedc, Bv3_070320_topj, Bv5_102050_woaa, Bv3_051890_ajdr, Bv9_202440_tnoz, Bv7_156560_ihot, Bv_004051z130, Bv7_177441z2634, Bv6_153700_qttn, Bv9_213100_stks, Bv6_154960_dcss, Bv2_034820_zhdh, Bv_007800_xidx,
Bv9_216320_fxes, Bv1_015180_mquj, Bv5_111840_kmcr, Bv2_046020_upka, Bv7_179200_hsqa, Bv7_160200_gxzo, Bv7_165761z2481, Bv1_002480_nawq, Bv2_045260_zeog, Bv6_140770_zjoz, Bv5_097980_auuy, Bv5_109470_oeyu, Bv3_069861z896, Bv2_033310_dpjf, Bv4_092200_ypra, Bv5_124870_ydpo, Bv3_058021z742, Bv1_014360_twam, Bv6_143770_yjho, Bv7_156720_cina, Bv6_143730_mggd, Bv8_195190_oipq, Bv5_118500_rhdc, Bv9_203180_ajin, Bv5_108860_tydk,
Bv_009831z306, Bv1_019960_nucf, Bv_008380_ppyd, Bv_012411z378, Bv8_187960_ppsf, Bv6_154080_oyfp, Bv6_151520_csfx, Bv1_013571z169, Bv1_000540_ffrq, Bv1_014000_ssep, Bv5_117570_mdxg, Bv1_007300_dzsw, Bv5_098900_tagt, Bv1_016271z234, Bv7_164820_gyqi, Bv1_011591z90, Bv7_166120_rwwx, Bv9_206590_iagq, Bv7_162940_djkm, Bv7_179710_ttrm, Bv4_089470_tijh, Bv4_084311z1023, Bv6_142001z1948, Bv5_111731z1543, Bv6_146270_ggpd,
Bv4_086921z1111, Bv2_029580_kixe, Bv4_091751z1150, Bv3_067940_utei, Bv5_100300_pncg, Bv8_193770_pdxg, Bv7_179691z2668, Bv6_131650_jxaz, Bv9_203360_fejz, Bv4_078280_ymnd, Bv5_118800_duaq, Bv9_225211z3353, Bv1_006380_ceup, Bv7_159380_gtti, Bv6_134140_guwn, Bv7_166040_wfoe, Bv2_026020_neqg, Bv_003230_gqnd, Bv7_176490_yuwm, Bv6_131210_rmnx, Bv5_107420_zagc, Bv7_161720_aoyz, Bv3_059240_ggep, Bv5_100540_ujcz, Bv1_001500_zhap,
Bv7_180160_sdun, Bv5_124940_kzus, Bv2_031570_ceyo, Bv3_066400_kpyc, Bv7_178860_gedd, Bv3_059030_cywe, Bv2_031050_ksmi, Bv2_043190_eqpd, Bv2_034950_jxjw, Bv8_191460_hdar, Bv1_012670_tyqs, Bv2_038630_zdog, Bv3_069010_zjzh, Bv_030290_sknn, Bv9_225880_wsne, Bv7_162540_cfhs, Bv4_092160_nehd, Bv6_145811z2113, Bv1_019330_aagp, Bv7_157880_ukre, Bv2_038730_uxgk, Bv7_180090_oxsk, Bv9_207621z3123, Bv_020141z1314, Bv_004321z142,
Bv8_192780_wkip, Bv2_032120_iuxa, Bv_000860_gzwo, Bv_013910_adgu, Bv5_125411z1742, Bv5_112470_crtx, Bv8_194130_iyda, Bv7_175840_seey, Bv_006780_zqqp, Bv1_008210_pist, Bv9_204050_pqhg, Bv3_050920_zicu, Bv6_138750_nrfp, Bv6_151060_wpre, Bv8_185590_kjww, Bv7_177120_psfp, Bv5_103330_dxen, Bv8_197570_dwmy, Bv4_096771z1290, Bv_008500_sprc, Bv5_106090_cxot, Bv1_002290_jsuj, Bv4_090930_qjwh, Bv9_209391z3196, Bv9_210570_scfh,
Bv4_076980_hesd, Bv2_032400_tiuj, Bv8_190540_deei, Bv5_114570_rjfq, Bv4_095110_osud, Bv2_041130_zfah, Bv2_027140_oozk, Bv_011180_iuif, Bv8_196820_shcg, Bv9_212700_rwee, Bv1_019220_mogs, Bv6_136120_rtgk, Bv6_138720_tont, Bv2_029230_tpcj, Bv2_037100_yjco, Bv7_170800_cjmd, Bv6_143690_huhn, Bv8_188011z2813, Bv4_075010_aycg, Bv7_165911z2489, Bv6_136900_phwz, Bv_012420_gogi, Bv9_205880_qpgc, Bv7_180651z2696, Bv1_011830_oexd,
Bv2_035000_grct, Bv9_203450_hpcm, Bv8_189490_cgmn, Bv8_191260_kdgk, Bv7_167720_pooj, Bv6_130280_omhd, Bv_000120_ksxt, Bv2_026540_exao, Bv5_100980_phjs, Bv1_020871z267, Bv8_191240_hiik, Bv8_185490_otdo, Bv1_002970_spiz, Bv6_144080_itco, Bv2_045880_uyam, Bv6_150770_huzh, Bv3_053530_ocrf, Bv9_202470_poeu, Bv1_008630_pooe, Bv6_139941z1889, Bv6_138730_qjfw, Bv1_004630_ttyz, Bv3_059080_rqkt, Bv4_087290_hjiz, Bv5_104061z1346,
Bv4_096051z1259, Bv8_192010_zzqn, Bv9_205260_hgen, Bv1_005670_mrif, Bv2_037180_ecra, Bv_041531z8000, Bv2_033890_fypc, Bv7_160460_npmi, Bv2_040740_pcjj, Bv8_186311z2740, Bv7_157230_ayyt, Bv3_051390_sdqx, Bv4_081560_rjnz, Bv9_204431z3027, Bv6_136300_oqtu, Bv_014990_dtxk, Bv2_030960_kagn, Bv5_121230_zpqc, Bv1_005380_uwpa, Bv9_207110_ajcm, Bv5_121910_tdqk, Bv9_205901z3060, Bv9_223350_epeu, Bv_002110_zisn, Bv7_176460_ajqf,
Bv7_169440_pnxy, Bv7_168170_xerf, Bv_003710_agio, Bv7_164871z2445, Bv9_211810_xraf, Bv_010220_kjtm, Bv3_049360_umac, Bv7_166251z2507, Bv6_133190_dtxd, Bv9_217960_wfgq, Bv8_191850_yunr, Bv1_003800_fwih, Bv7_173160_ajon, Bv1_002420_qgwp, Bv4_074920_ojdg, Bv3_051650_tjdk, Bv9_205870_uzrz, Bv1_009980_fpdy, Bv5_112840_uhoy, Bv6_135760_diwe, Bv5_113450_qnxw, Bv7_179381z2658, Bv6_150530_jqqr, Bv7_165120_hmxy, Bv6_144571z2065,
Bv5_102830_dqji, Bv2_039740_hqko, Bv3_056230_uehy, Bv8_193170_cnng, Bv9_222970_majm, Bv9_208431z3162, Bv5_121240_hxss, Bv6_156221z2250, Bv8_188360_eyzm, Bv6_128200_ecdc, Bv5_109180_tepg, Bv6_129920_cumg, Bv4_087840_poed, Bv_009371z288, Bv3_062500_fcof, Bv_007050_uogk, Bv1_017250_hdez, Bv8_184410_acpy, Bv5_124530_omku, Bv1_004540_jgcq, Bv9_222310_qpjr, Bv9_221670_idaz, Bv5_115890_adan, Bv6_143731z2023, Bv8_200730_hgod,
Bv7_158090_fwpy, Bv4_096050_hdyf, Bv4_090500_dskx, Bv8_191800_etme, Bv7_170610_mkwz, Bv1_004370_puyn, Bv5_112930_tmdd, Bv1_016360_qygp, Bv_036631z5602, Bv4_084600_cspk, Bv7_177870_mfrm, Bv4_087271z1112, Bv5_105170_axfy, Bv3_069830_chfo, Bv7_179400_uxaj, Bv9_221800_dcde, Bv6_130260_rphg, Bv7_172820_keud, Bv2_041340_gshh, Bv5_104190_rxof, Bv9_218810_wdwr, Bv_000330_pyye, Bv4_094810_upof, Bv_003050_dfii, Bv6_141170_gsqp,
Bv5_118030_hfyc, Bv_017550_wgpy, Bv6_132950_zmxt, Bv_001300_gniw, Bv2_037791z455, Bv4_095310_mzch, Bv4_073160_pqrf, Bv4_081550_xsis, Bv8_182360_ajku, Bv1_014660_sesf, Bv6_138341z1850, Bv_011360_qjpz, Bv6_153580_xitp, Bv2_033050_cscn, Bv1_013510_eycp, Bv5_119880_nzsw, Bv1_008950_gadr, Bv9_210210_rjai, Bv2_040650_gupr, Bv4_075180_sasn, Bv5_098650_jgmg, Bv5_109060_hqeo, Bv7_165980_zoeu, Bv_002540_fayj, Bv1_020350_jdhh,
Bv5_123370_phyi, Bv5_117640_hedw, Bv4_094120_wtmq, Bv7_171340_hdwr, Bv9_209340_sdqh, Bv6_151780_hutn, Bv8_201920_dagc, Bv2_032930_xgtp, Bv9_222280_ynsk, Bv7_165060_knnt, Bv1_007110_kmky, Bv4_083030_npna, Bv8_192340_gejc, Bv6_141940_pwix, Bv_012790_tgpg, Bv7_168240_dacu, Bv5_103350_fzqy, Bv6_139780_dggs, Bv4_088180_xput, Bv7_161090_cdzy, Bv6_130770_ktyo, Bv6_127610_dzyj, Bv9_211371z3259, Bv6_144300_miye, Bv4_091670_dyhj,
Bv7_172840_rzwd, Bv4_075720_pmcc, Bv1_000320_hyix, Bv4_073420_sahn, Bv2_036680_rcae, Bv5_124020_ksiz, Bv3_068550_cndj, Bv2_043530_ahaj, Bv3_057420_ngrs, Bv3_063580_cwxc, Bv1_003370_nxxs, Bv6_142440_smti, Bv7_173650_gxyt, Bv4_087070_frts, Bv3_066930_ftiy, Bv4_077020_mkpx, Bv6_141701z1938, Bv1_003300_gwyi, Bv1_012030_gwpk, Bv1_009410_xxqn, Bv9_207911z3137, Bv_013310_mcjm, Bv4_082750_fzfx, Bv5_110690_ahkc, Bv3_064670_pmtn,
Bv5_101020_uphg, Bv4_084371z1025, Bv7_170520_ktic, Bv6_128880_yqzc, Bv5_119740_odai, Bv1_000890_psuy, Bv7_163841z2384, Bv6_147531z2159, Bv7_179840_mxct, Bv3_056490_hthk, Bv4_076220_ewfn, Bv5_118520_hgjc, Bv7_175380_kogp, Bv5_121470_qmtp, Bv2_038520_ngug, Bv5_112600_mkxc, Bv7_163960_fsog, Bv6_153690_gzkk, Bv1_013740_jexg, Bv3_068060_ueya, Bv8_197480_ufhd, Bv5_117170_uufj, Bv7_160230_qscy, Bv5_119680_zqnu, Bv5_105610_trfn,
Bv5_106801z1378, Bv1_014120_rurp, Bv7_162091z2336, Bv8_199190_fyks, Bv9_214661z3302, Bv9_205930_zwcx, Bv_012630_nojn, Bv4_087750_ssht, Bv5_118170_kcqo, Bv8_180940_nqnp, Bv4_077380_thzj, Bv7_172890_rpre, Bv3_069131z876, Bv1_015960_iztr, Bv1_008320_qyiu, Bv6_142131z1955, Bv_006600_qtrf, Bv6_133740_mcxc, Bv6_146130_ojqr, Bv8_183340_ymts, Bv4_074290_dmir, Bv4_091100_qosi, Bv3_069450_upkp, Bv4_072720_ohdu, Bv_015310_pshg,
Bv6_139890_jghy, Bv4_089870_gpsj, Bv6_154310_ccop, Bv_002421z75, Bv7_167670_dzun, Bv9_204560_tcci, Bv5_111460_rzmr, Bv7_164821z2443, Bv7_176770_rsyi, Bv6_148451z2175, Bv7_170860_itgk, Bv5_115130_mccu, Bv_013420_shis, Bv7_179890_zapo, Bv5_118680_pkhs, Bv_009240_oiqy, Bv4_080580_kswg, Bv4_086921z1103, Bv4_097060_dyom, Bv1_004500_ieec, Bv8_200270_rdid, Bv6_150940_hwco, Bv1_022340_etrr, Bv7_177640_aesm, Bv4_088270_ciwu,
Bv1_009960_uztk, Bv8_202200_dwet, Bv1_012630_rnof, Bv1_022240_qhaw, Bv5_099760_ytuw, Bv2_039560_rofc, Bv1_014520_qtku, Bv4_081220_zwet, Bv6_144650_smqs, Bv4_071980_uyqo, Bv8_198070_ndtq, Bv6_137890_rwtq, Bv_003161z105, Bv5_122180_aeeg, Bv_004790_dsst, Bv6_145211z2088, Bv8_201971z3007, Bv9_214330_pjfg, Bv8_197150_tysy, Bv5_097780_qmic, Bv9_210331z3231, Bv_010820_snrf, Bv7_179630_xghz, Bv1_011500_cydk, Bv3_063210_gyjq,
Bv3_061560_ehgy, Bv6_137750_zziu, Bv5_110240_psis, Bv_001610_oqaz, Bv5_110221z1477, Bv_037401z5944, Bv7_167850_fngh, Bv5_099960_diju, Bv8_189260_ahgc, Bv7_164270_mkus, Bv7_173020_ikts, Bv8_195490_fzee, Bv_001040_ftrj, Bv4_072270_ioit, Bv3_070041z910, Bv2_042540_wkwn, Bv4_072830_guzr, Bv_015180_kgni, Bv4_093930_oxff, Bv4_085460_edjn, Bv6_140870_xzan, Bv2_035070_uqts, Bv1_016550_mfjd, Bv6_140970_nxmq, Bv8_196970_eprr,
Bv9_205520_jtrr, Bv3_053600_xxna, Bv_002431z77, Bv8_201370_azqe, Bv2_032680_imqz, Bv7_164271z2408, Bv_011130_noyd, Bv5_108730_xtuk, Bv_009831z302, Bv6_127940_eoii, Bv9_225250_zzij, Bv3_057180_pdmk, Bv1_017021z240, Bv4_087431z1115, Bv2_042350_ffyz, Bv1_003670_eocg, Bv2_027840_oqrd, Bv5_103220_ecia, Bv9_210060_mexq, Bv6_141970_ekqz, Bv2_034030_stei, Bv5_119650_ptiz, Bv1_008620_mukt, Bv_004730_eymh, Bv1_015080_kmst,
Bv2_040380_etih, Bv5_109250_jgmw, Bv6_145391z2097, Bv1_001510_answ, Bv5_100531z1319, Bv2_046140_kmmx, Bv6_147340_inua, Bv9_219230_nsuf, Bv4_090210_imfk, Bv4_082800_thds, Bv9_221460_zwrp, Bv6_131010_rdfe, Bv2_042130_yxqm, Bv4_095321z1238, Bv7_176510_ecpj, Bv2_032500_ztjx, Bv1_012771z126, Bv9_206780_haeh, Bv6_152070_mynd, Bv4_079230_nedr, Bv4_094090_jpzm, Bv9_219480_xjgr, Bv4_080960_cuaw, Bv6_156161z2249, Bv6_132520_sgdo

Regulon: Bv4_074790_jcpm targets
